Protoporphyrin-IX biosynthesis in Aspergillus awamori

Class: Porphyrin-containing compound metabolism. Proteins placed by automatic annotation (unreviewed entries).

Sub-pathway: 5-aminolevulinate from glycine
Step 1 of 1: 5-aminolevulinate synthase (EC 2.3.1.37). Genes: AAWM_07580 (A0A401KZE6)
  succinyl-CoA + glycine + H(+) = 5-aminolevulinate + CO2 + CoA [RHEA:12921]

Sub-pathway: coproporphyrinogen-III from 5-aminolevulinate
Step 1 of 4: porphobilinogen synthase (EC 4.2.1.24). Genes: AAWM_05196 (A0A401KSV2)
  2 5-aminolevulinate = porphobilinogen + 2 H2O + H(+) [RHEA:24064]
Step 2 of 4: hydroxymethylbilane synthase (EC 2.5.1.61). Genes: AAWM_04908 (A0A401KRU3)
  4 porphobilinogen + H2O = hydroxymethylbilane + 4 NH4(+) [RHEA:13185]
Step 4 of 4: uroporphyrinogen decarboxylase (EC 4.1.1.37). Genes: AAWM_09649 (A0A401L5F0)
  uroporphyrinogen III + 4 H(+) = coproporphyrinogen III + 4 CO2 [RHEA:19865]
  uroporphyrinogen I + 4 H(+) = coproporphyrinogen I + 4 CO2 [RHEA:31239]

Sub-pathway: protoporphyrin-IX from protoporphyrinogen-IX
Step 1 of 1: protoporphyrinogen oxidase (EC 1.3.3.4). Genes: AAWM_03136 (A0A401KLW2)
  protoporphyrinogen IX + 3 O2 = protoporphyrin IX + 3 H2O2 [RHEA:25576]

Not placed at a step:
Other members. Genes: AAWM_00725 (A0A401KEU1), AAWM_05972 (A0A401KV81), AAWM_09329 (A0A401L4J0)
